Organism: Halomonas elongata DSM 2581. Proteins placed by automatic annotation (unreviewed entries).

Sub-pathway: protoheme from protoporphyrin-IX
Step 1 of 1: protoporphyrin ferrochelatase (EC 4.98.1.1); coproporphyrin ferrochelatase (EC 4.99.1.9). Genes: hemH (HELO_3520, E1V725)
  heme b + 2 H(+) = protoporphyrin IX + Fe(2+) [RHEA:22584]
  Fe-coproporphyrin III + 2 H(+) = coproporphyrin III + Fe(2+) [RHEA:49572]

Not placed at a step:
Other members. Genes: HELO_4252 (E1VBH9)

Pathway: protoheme biosynthesis (porphyrin-containing compound metabolism) in Halomonas elongata DSM 2581.
